MapMan bin: Protein homeostasis > autophagy > nucleation complexes > complex-II component VPS38/UVRAG
Species: Secale cereale
Database: MapMan bin assignment (PLAZA 5.0)
Identifier: 19.3.2.6
Parent bin: Protein homeostasis > autophagy > nucleation complexes

Genes assigned to this bin (3):
- GWHGASIY004010
- GWHGASIY004035
- GWHGASIY025424
